Organism: Microvirga subterranea. Proteins placed by automatic annotation (unreviewed entries).

Other members. Genes: DES45_102236 (A0A370HQT7)

Pathway: urate degradation (purine metabolism) in Microvirga subterranea.
